(S)-allantoin degradation in Actinomadura geliboluensis

Class: Nitrogen metabolism. Proteins placed by automatic annotation (unreviewed entries).

Sub-pathway: (S)-ureidoglycolate from allantoate (aminidohydrolase route)
Step 1 of 1: allantoicase (EC 3.5.3.4). Genes: alc (ETD96_31330, A0A5S4GFH3)
  allantoate + H2O = (S)-ureidoglycolate + urea [RHEA:11016]
